Type VI secretion system in Pragia fontium 24613

Genome GCF_001026985.1 (Gammaproteobacteria); 16 of 25 orthologous groups present.

- TssA, Type VI secretion system cap component TssA/VasJ/EvfE, contains ImpA_N domain (COG3515): QQ39_RS05560 (WP_047780358.1, 452 aa), QQ39_RS05570 (WP_047780360.1, 470 aa), QQ39_RS08435 (WP_047780845.1, 526 aa)
- TssB, Type VI secretion system sheath component TssB/VipA/Hcp2 (COG3516): QQ39_RS05625 (WP_047780369.1, 168 aa), QQ39_RS08345 (WP_232036610.1, 171 aa), QQ39_RS14890 (WP_235432643.1, 171 aa)
- TssC, Type VI secretion system sheath component TssC/VipB (COG3517): QQ39_RS05620 (WP_047780368.1, 495 aa), QQ39_RS08350 (WP_047780836.1, 511 aa), QQ39_RS14885 (WP_047781920.1, 511 aa)
- TssD, Type VI secretion system tube protein TssD/Hcp (COG3157): QQ39_RS05630 (WP_047780370.1, 171 aa), QQ39_RS08370 (WP_047780839.1, 162 aa)
- TssE, Type VI secretion system baseplate component TssE (COG3518): QQ39_RS05615 (WP_053007540.1, 138 aa), QQ39_RS08455 (WP_047780848.1, 137 aa)
- TssF, Type VI secretion system baseplate component TssF/VasA (COG3519): QQ39_RS05610 (WP_047780367.1, 572 aa), QQ39_RS05635 (WP_047780371.1, 583 aa), QQ39_RS08440 (WP_047780846.1, 588 aa), QQ39_RS14815 (WP_047781913.1, 588 aa)
- TssG, Type VI secretion system baseplate component TssG (COG3520): QQ39_RS05605 (WP_047780366.1, 325 aa), QQ39_RS08445 (WP_047780847.1, 346 aa), QQ39_RS14810 (WP_047781912.1, 346 aa)
- TssI, Type VI secretion system spike component VgrG/TssI (COG3501): QQ39_RS00140 (WP_053007459.1, 757 aa), QQ39_RS05640 (WP_053007541.1, 750 aa), QQ39_RS14855 (WP_053007654.1, 1020 aa), QQ39_RS18065 (WP_053007557.1, 1170 aa), QQ39_RS18075 (WP_053007564.1, 1034 aa), QQ39_RS18080 (WP_053007571.1, 1034 aa), QQ39_RS18145 (WP_053007639.1, 983 aa)
- TssJ, Type VI secretion system outer membrane lipoprotein TssJ/VasD/EvfM/SciN (COG3521): QQ39_RS05595 (WP_047780365.1, 174 aa), QQ39_RS08450 (WP_053007570.1, 180 aa)
- TssK, Type VI secretion system baseplate component TssK/ImpJ/VasE (COG3522): QQ39_RS05590 (WP_047780364.1, 447 aa), QQ39_RS08355 (WP_047780837.1, 450 aa), QQ39_RS14880 (WP_047781919.1, 450 aa)
- TssL, Type VI secretion system membrane component TssL/VasF/DotU (COG3455): QQ39_RS05585 (WP_047780363.1, 254 aa), QQ39_RS08360 (WP_047780838.1, 215 aa), QQ39_RS14875 (WP_047781918.1, 215 aa)
- TssM, Type VI secretion system membrane component TssM/ImcF/VasK (COG3523): QQ39_RS05565 (WP_047780359.1, 1175 aa), QQ39_RS08430 (WP_053007569.1, 1202 aa), QQ39_RS14825 (WP_053007652.1, 1205 aa)
- Fha1, Type VI secretion system component, contains N-terminal FHA domain (COG3456): QQ39_RS18030 (WP_053007539.1, 411 aa)
- PAAR, Type VI secretion system tip component, contains N-terminal Pro-Ala-Ala-Arg (PAAR) domain (COG4104): QQ39_RS02885 (WP_047779898.1, 511 aa), QQ39_RS08420 (WP_047780843.1, 88 aa), QQ39_RS14830 (WP_047781914.1, 88 aa)
- TagO, Type VI secretion system-associated protein TagO/VasI/EvfG (COG6040): QQ39_RS05575 (WP_047780361.1, 228 aa)
- VasL, Type VI secretion system-associated protein VasL/EvfB (COG6041): QQ39_RS05560 (WP_047780358.1, 452 aa)
Not found in this genome: TssN (COG6047), TssO (COG6048), TagF (COG3913), TagJ (COG4455), Tai4 (COG6045), Tsi6 (COG6042), Tsi6 (COG6043), TsiV (COG6046), Tae4 (COG6044)
